Organism: Mus musculus
Source: Rat Genome Database disease ontology annotations
Evidence codes: ISO sequence orthology

Genes annotated directly (1):
- Calm3 (calmodulin 3): ISO from OMIM; ISO from ClinVar PMID:25741868

Disease: long QT syndrome 16
A long QT syndrome characterized by perinatal onset of markedly prolonged corrected QT (QTc) interval, 2:1 atrioventricular (AV) block, and bradycardia or ventricular tachycardia (torsades de pointes) that has material basis in heterozygous mutation in the CALM3 gene on chromosome 19q13.32. Syncope, cardiac arrest, and sudden death are common.
Identifier: DOID:0070533
Synonyms: CALM3-RELATED CONDITION; LQT16
Parent terms: is a autosomal dominant disease; is a catecholaminergic polymorphic ventricular tachycardia; is a long QT syndrome
